Gut microbiome atlas model msp_0615: Chloroalkane and chloroalkene degradation
Organism: unclassified Oscillospiraceae (metagenomic species pangenome msp_0615)
6 reactions.
The model file names no subsystems; reactions are grouped by the subsystem or pathway that their identifiers have in BiGG, VMH, KEGG or MetaCyc, so a group may be only a fragment of its pathway.

1. Chloroacetaldehyde:NAD+ oxidoreductase, EC 1.2.1.3
   H2O + NAD + 2-Chloroethanal → NADH + 2 H+ + Chloroacetic acid  (cytosol)

2. rxn06926, EC 1.18.6.1
   H2O + ATP + H+ + Ethyne + Reducedferredoxin ⇌ ADP + Phosphate + Ethylene + Oxidizedferredoxin  (cytosol)

3. trans-3-Chloro-2-propene-1-ol:NAD+ oxidoreductase, EC 1.1.1.1
   NAD + trans-3-Chloro-2-propene-1-ol ⇌ NADH + H+ + 3-Chloroallyl aldehyde  (cytosol)

4. rxn03552, EC 1.2.1.3
   H2O + 3-Chloroallyl aldehyde → 3 H+ + trans-3-Chloroacrylic acid  (cytosol)

5. cis-3-Chloro-2-propene-1-ol:NAD+ oxidoreductase, EC 1.1.1.1
   NAD + cis-3-Chloro-2-propene-1-ol ⇌ NADH + H+ + cis-3-Chloroallyl aldehyde  (cytosol)

6. rxn06890, EC 1.2.1.3
   H2O + cis-3-Chloroallyl aldehyde → 3 H+ + cis-3-Chloroacrylic acid  (cytosol)